Clusters of the STRING functional association network
Organism: Arthrobacter koreensis
Each line gives the genes, then the name.

GCA_001373495_00508; GCA_001373495_00509; GCA_001373495_01284; GCA_001373495_01285; GCA_001373495_01286; GCA_001373495_01385; GCA_001373495_01386; GCA_001373495_01389; GCA_001373495_01390; GCA_001373495_01751; GCA_001373495_01752; GCA_001373495_01753; GCA_001373495_01754; GCA_001373495_01755; GCA_001373495_01756; GCA_001373495_02551; GCA_001373495_02552; GCA_001373495_03214; GCA_001373495_03215 -> Mixed, incl. FtsX-like permease family, and Lrp/AsnC ligand binding domain
GCA_001373495_00508; GCA_001373495_00509; GCA_001373495_01284; GCA_001373495_01285; GCA_001373495_01286; GCA_001373495_01389; GCA_001373495_01390; GCA_001373495_02551; GCA_001373495_02552; GCA_001373495_03214; GCA_001373495_03215 -> FtsX-like permease family, and ATPases associated with a variety of cellular activities
GCA_001373495_01284; GCA_001373495_01285; GCA_001373495_01286; GCA_001373495_03214; GCA_001373495_03215 -> FtsX-like permease family, and Cationic antimicrobial peptide (CAMP) resistance
GCA_001373495_01751; GCA_001373495_01752; GCA_001373495_01753; GCA_001373495_01754; GCA_001373495_01755 -> Mixed, incl. Lrp/AsnC ligand binding domain, and Response to antibiotic
GCA_001373495_00692; GCA_001373495_00693; GCA_001373495_00694; GCA_001373495_00695; GCA_001373495_00696 -> Mixed, incl. Carbon-nitrogen ligase activity, with glutamine as amido-N-donor, and Transporter complex
GCA_001373495_01235; GCA_001373495_01236; GCA_001373495_01237; GCA_001373495_01238; GCA_001373495_01239; GCA_001373495_01240; GCA_001373495_01241; GCA_001373495_01242; GCA_001373495_01243; GCA_001373495_01244; GCA_001373495_01245; GCA_001373495_01246; GCA_001373495_01248; GCA_001373495_02503; GCA_001373495_02504; GCA_001373495_02505; GCA_001373495_02506; GCA_001373495_02507; GCA_001373495_02512 -> Mixed, incl. Branched-chain amino acid transport, and Periplasmic binding protein domain
GCA_001373495_01235; GCA_001373495_01236; GCA_001373495_01237; GCA_001373495_01238; GCA_001373495_01239; GCA_001373495_01240; GCA_001373495_01241; GCA_001373495_01242; GCA_001373495_01243; GCA_001373495_02503; GCA_001373495_02504; GCA_001373495_02505; GCA_001373495_02506; GCA_001373495_02507 -> Mixed, incl. Branched-chain amino acid transport, and Periplasmic binding protein domain
GCA_001373495_00050; GCA_001373495_00124; GCA_001373495_00137; GCA_001373495_00215; GCA_001373495_00238; GCA_001373495_00239; GCA_001373495_00273; GCA_001373495_00639; GCA_001373495_00688; GCA_001373495_00689; GCA_001373495_00690; GCA_001373495_00691; GCA_001373495_00709; GCA_001373495_00898; GCA_001373495_01053; GCA_001373495_01054; GCA_001373495_01388; GCA_001373495_01525; GCA_001373495_01526; GCA_001373495_01527; GCA_001373495_01701; GCA_001373495_01724; GCA_001373495_01725; GCA_001373495_01769; GCA_001373495_01885; GCA_001373495_02554; GCA_001373495_02879; GCA_001373495_03100; GCA_001373495_03134; GCA_001373495_03135 -> Mixed, incl. Chaperone, and Hsp20/alpha crystallin family
GCA_001373495_01235; GCA_001373495_01236; GCA_001373495_01237; GCA_001373495_01238; GCA_001373495_01239 -> Branched-chain amino acid transport, and Periplasmic binding protein domain
GCA_001373495_02503; GCA_001373495_02504; GCA_001373495_02505; GCA_001373495_02506; GCA_001373495_02507 -> Branched-chain amino acid transport, and Periplasmic binding protein domain
GCA_001373495_00124; GCA_001373495_00238; GCA_001373495_00239; GCA_001373495_00273; GCA_001373495_00688; GCA_001373495_00689; GCA_001373495_00690; GCA_001373495_00691; GCA_001373495_00709; GCA_001373495_00898; GCA_001373495_01053; GCA_001373495_01054; GCA_001373495_01525; GCA_001373495_01526; GCA_001373495_01527; GCA_001373495_01724; GCA_001373495_01725; GCA_001373495_02879; GCA_001373495_03134; GCA_001373495_03135 -> Chaperone, and Clp protease
GCA_001373495_01244; GCA_001373495_01245; GCA_001373495_01246; GCA_001373495_01248; GCA_001373495_02512 -> Mixed, incl. Sister chromatid cohesion, and FtsX-like permease family
GCA_001373495_00891; GCA_001373495_03180; GCA_001373495_03181; GCA_001373495_03182; GCA_001373495_03183; GCA_001373495_03184; GCA_001373495_03185; GCA_001373495_03186; GCA_001373495_03187; GCA_001373495_03188; GCA_001373495_03189; GCA_001373495_03190 -> Mixed, incl. Vancomycin resistance, and 2-hydroxyglutaryl-CoA dehydratase, D-component
GCA_001373495_03183; GCA_001373495_03184; GCA_001373495_03185; GCA_001373495_03186; GCA_001373495_03187; GCA_001373495_03188; GCA_001373495_03189 -> Mixed, incl. 2-hydroxyglutaryl-CoA dehydratase, D-component , and Bacterial capsule synthesis protein PGA_cap
GCA_001373495_00124; GCA_001373495_00688; GCA_001373495_00689; GCA_001373495_00690; GCA_001373495_00691; GCA_001373495_00709; GCA_001373495_01053; GCA_001373495_01054; GCA_001373495_01525; GCA_001373495_01526; GCA_001373495_01527; GCA_001373495_01724; GCA_001373495_01725; GCA_001373495_02879 -> Chaperone, and Clp protease
GCA_001373495_00421; GCA_001373495_00422; GCA_001373495_00423; GCA_001373495_00424; GCA_001373495_00425; GCA_001373495_00442; GCA_001373495_00443; GCA_001373495_00444; GCA_001373495_00501; GCA_001373495_00502; GCA_001373495_00503; GCA_001373495_00504; GCA_001373495_00505; GCA_001373495_00622; GCA_001373495_00634; GCA_001373495_00641; GCA_001373495_00642; GCA_001373495_00643; GCA_001373495_00644; GCA_001373495_01049; GCA_001373495_01050; GCA_001373495_01051; GCA_001373495_01052; GCA_001373495_01269; GCA_001373495_01270; GCA_001373495_01271; GCA_001373495_01272; GCA_001373495_01273; GCA_001373495_01274; GCA_001373495_01635; GCA_001373495_01636; GCA_001373495_01637; GCA_001373495_02072; GCA_001373495_02688; GCA_001373495_02689; GCA_001373495_02690; GCA_001373495_02691; GCA_001373495_02866 -> Mixed, incl. FecCD transport family, and Periplasmic binding protein
GCA_001373495_00501; GCA_001373495_00502; GCA_001373495_00503; GCA_001373495_00504; GCA_001373495_00505; GCA_001373495_00634; GCA_001373495_00641; GCA_001373495_00642; GCA_001373495_00643; GCA_001373495_00644; GCA_001373495_01635; GCA_001373495_01636; GCA_001373495_01637; GCA_001373495_02688; GCA_001373495_02689; GCA_001373495_02690; GCA_001373495_02691 -> FecCD transport family, and Periplasmic binding protein
GCA_001373495_00634; GCA_001373495_00641; GCA_001373495_00642; GCA_001373495_00643; GCA_001373495_00644; GCA_001373495_01635; GCA_001373495_01636; GCA_001373495_01637; GCA_001373495_02688; GCA_001373495_02689; GCA_001373495_02690; GCA_001373495_02691 -> FecCD transport family, and Periplasmic binding protein
GCA_001373495_01635; GCA_001373495_01636; GCA_001373495_01637; GCA_001373495_02688; GCA_001373495_02689; GCA_001373495_02690; GCA_001373495_02691 -> Periplasmic binding protein, and FecCD transport family
GCA_001373495_00634; GCA_001373495_00641; GCA_001373495_00642; GCA_001373495_00643; GCA_001373495_00644 -> Iron import into cell, and FecCD transport family
GCA_001373495_00688; GCA_001373495_00689; GCA_001373495_00690; GCA_001373495_01053; GCA_001373495_01054; GCA_001373495_02879 -> ATP-dependent protein folding chaperone, and Chaperone binding
GCA_001373495_00501; GCA_001373495_00502; GCA_001373495_00503; GCA_001373495_00504; GCA_001373495_00505 -> FecCD transport family, and Putative esterase
GCA_001373495_00421; GCA_001373495_00422; GCA_001373495_00423; GCA_001373495_00424; GCA_001373495_00425; GCA_001373495_00442; GCA_001373495_00443; GCA_001373495_00444; GCA_001373495_00622; GCA_001373495_01269; GCA_001373495_01270; GCA_001373495_01271; GCA_001373495_01272; GCA_001373495_01273; GCA_001373495_01274; GCA_001373495_02072; GCA_001373495_02866 -> Mixed, incl. Zinc ion transport, and Zinc-uptake complex component A periplasmic
GCA_001373495_00421; GCA_001373495_00422; GCA_001373495_00423; GCA_001373495_00424; GCA_001373495_00425; GCA_001373495_00442; GCA_001373495_00443; GCA_001373495_00444; GCA_001373495_01272; GCA_001373495_01273; GCA_001373495_01274; GCA_001373495_02072 -> Mixed, incl. Zinc ion transport, and Zinc-uptake complex component A periplasmic
GCA_001373495_00442; GCA_001373495_00443; GCA_001373495_00444; GCA_001373495_01272; GCA_001373495_01273; GCA_001373495_01274 -> Zinc ion transport, and Zinc-uptake complex component A periplasmic
GCA_001373495_00421; GCA_001373495_00422; GCA_001373495_00423; GCA_001373495_00424; GCA_001373495_00425 -> Mixed, incl. Zinc ion transport, and Zinc-uptake complex component A periplasmic
GCA_001373495_00004; GCA_001373495_00005; GCA_001373495_00049; GCA_001373495_00257; GCA_001373495_00258; GCA_001373495_00259; GCA_001373495_00260; GCA_001373495_00261; GCA_001373495_00262; GCA_001373495_00263; GCA_001373495_00264; GCA_001373495_00354; GCA_001373495_00451; GCA_001373495_00452; GCA_001373495_00454; GCA_001373495_00455; GCA_001373495_00456; GCA_001373495_00457; GCA_001373495_00721; GCA_001373495_00722; GCA_001373495_01150; GCA_001373495_01151; GCA_001373495_01483; GCA_001373495_01581; GCA_001373495_01809; GCA_001373495_01857; GCA_001373495_01858; GCA_001373495_01859; GCA_001373495_01945; GCA_001373495_02833; GCA_001373495_02855 -> Mixed, incl. ABC transporter transmembrane region, and Response to chemical
GCA_001373495_00004; GCA_001373495_00005; GCA_001373495_00049; GCA_001373495_00257; GCA_001373495_00258; GCA_001373495_00259; GCA_001373495_00260; GCA_001373495_00261; GCA_001373495_00262; GCA_001373495_00263; GCA_001373495_00264; GCA_001373495_00354; GCA_001373495_00721; GCA_001373495_00722; GCA_001373495_01483; GCA_001373495_01581; GCA_001373495_01809; GCA_001373495_01857; GCA_001373495_01858; GCA_001373495_01859; GCA_001373495_01945; GCA_001373495_02833; GCA_001373495_02855 -> Mixed, incl. ABC transporter transmembrane region, and Sodium/hydrogen exchanger family
GCA_001373495_00004; GCA_001373495_00005; GCA_001373495_00257; GCA_001373495_00258; GCA_001373495_00259; GCA_001373495_00260; GCA_001373495_00261; GCA_001373495_00262; GCA_001373495_00263; GCA_001373495_00264; GCA_001373495_00721; GCA_001373495_00722 -> Mixed, incl. ABC-2 family transporter protein, and ABC transporter transmembrane region
GCA_001373495_00259; GCA_001373495_00260; GCA_001373495_00261; GCA_001373495_00262; GCA_001373495_00263; GCA_001373495_00264 -> Mixed, incl. Carbohydrate derivative transport, and ABC-2 family transporter protein
GCA_001373495_00049; GCA_001373495_00354; GCA_001373495_01483; GCA_001373495_01581; GCA_001373495_01809; GCA_001373495_01857; GCA_001373495_01858; GCA_001373495_01859; GCA_001373495_01945; GCA_001373495_02833; GCA_001373495_02855 -> ABC transporter transmembrane region, and Sodium/hydrogen exchanger family
GCA_001373495_00049; GCA_001373495_00354; GCA_001373495_01857; GCA_001373495_01858; GCA_001373495_01859; GCA_001373495_01945 -> ABC transporter transmembrane region, and Cellular response to aldehyde
GCA_001373495_01483; GCA_001373495_01581; GCA_001373495_01809; GCA_001373495_02833; GCA_001373495_02855 -> Sodium/hydrogen exchanger family, and E1-E2 ATPase
GCA_001373495_00451; GCA_001373495_00452; GCA_001373495_00454; GCA_001373495_00455; GCA_001373495_00456; GCA_001373495_00457 -> Mixed, incl. ABC-2 family transporter protein, and Helix_turn_helix, Arsenical Resistance Operon Repressor
GCA_001373495_00029; GCA_001373495_00032; GCA_001373495_00033; GCA_001373495_00038; GCA_001373495_00039; GCA_001373495_00040; GCA_001373495_00593; GCA_001373495_00866; GCA_001373495_00867; GCA_001373495_00868; GCA_001373495_00869; GCA_001373495_01070; GCA_001373495_01072; GCA_001373495_01073; GCA_001373495_01074; GCA_001373495_01075; GCA_001373495_01076; GCA_001373495_01152; GCA_001373495_01153; GCA_001373495_01154; GCA_001373495_01343; GCA_001373495_01344; GCA_001373495_01345; GCA_001373495_01346; GCA_001373495_01639; GCA_001373495_01640; GCA_001373495_01641; GCA_001373495_01642; GCA_001373495_01643; GCA_001373495_01644; GCA_001373495_01931; GCA_001373495_01932; GCA_001373495_01933; GCA_001373495_02618; GCA_001373495_02725; GCA_001373495_02726; GCA_001373495_02727; GCA_001373495_02728; GCA_001373495_02729; GCA_001373495_03107; GCA_001373495_03108; GCA_001373495_03109; GCA_001373495_03111; GCA_001373495_03112; GCA_001373495_03113; GCA_001373495_03114 -> Mixed, incl. Sulfur metabolism, and NMT1/THI5 like
GCA_001373495_00038; GCA_001373495_00039; GCA_001373495_00040; GCA_001373495_00593; GCA_001373495_00866; GCA_001373495_00867; GCA_001373495_00868; GCA_001373495_00869; GCA_001373495_01343; GCA_001373495_01344; GCA_001373495_01345; GCA_001373495_01346; GCA_001373495_01639; GCA_001373495_01640; GCA_001373495_01641; GCA_001373495_01642; GCA_001373495_01643; GCA_001373495_01644; GCA_001373495_02618; GCA_001373495_02725; GCA_001373495_02726; GCA_001373495_02727; GCA_001373495_02728; GCA_001373495_02729; GCA_001373495_03107; GCA_001373495_03108; GCA_001373495_03109; GCA_001373495_03111; GCA_001373495_03112; GCA_001373495_03113; GCA_001373495_03114 -> Sulfur metabolism, and NMT1/THI5 like
GCA_001373495_00038; GCA_001373495_00039; GCA_001373495_00040; GCA_001373495_00593; GCA_001373495_00866; GCA_001373495_00867; GCA_001373495_00868; GCA_001373495_00869; GCA_001373495_01343; GCA_001373495_01344; GCA_001373495_01345; GCA_001373495_01346; GCA_001373495_01639; GCA_001373495_01640; GCA_001373495_01641; GCA_001373495_01642; GCA_001373495_01643; GCA_001373495_01644; GCA_001373495_02618; GCA_001373495_02725; GCA_001373495_02726; GCA_001373495_02727; GCA_001373495_02728; GCA_001373495_02729 -> Sulfur metabolism, and NMT1/THI5 like
